# Protein homeostasis > proteolysis > serine-type peptidase activities > mitochondrion Clp-type protease complex > proteolytic component ClpP2

Organism: Solanum lycopersicum
Source: MapMan bin assignment (MapMan store resource 539)

Genes assigned to this bin (1):
- LOC101261350 (ATP-dependent Clp protease proteolytic subunit-related protein 2, chloroplastic)

Identifier: 19.4.2.8.1
Parent bin: Protein homeostasis > proteolysis > serine-type peptidase activities > mitochondrion Clp-type protease complex
